A KEGG organism pathway
Organism: Marinobacter alkaliphilus (Prokaryotes > Bacteria > other Gammaproteobacteria > Marinobacter)
Projected from a reference pathway through KEGG orthologs, so not all of it need apply to this organism.

Genes
- rpoB (PBN92_03070): DNA-directed RNA polymerase subunit beta [K03043; EC 2.7.7.6]
- rpoC (PBN92_03075): DNA-directed RNA polymerase subunit beta' [K03046; EC 2.7.7.6]
- rpoA (PBN92_03230): DNA-directed RNA polymerase subunit alpha [K03040; EC 2.7.7.6]
- rpoZ (PBN92_02670): DNA-directed RNA polymerase subunit omega [K03060; EC 2.7.7.6]

The pathway described above: RNA polymerase - Marinobacter alkaliphilus
KEGG pathway mall03020
Class: Genetic Information Processing > Transcription
